Organism: Gallus gallus

Ligands in cell-cell communication lists:
FAM19A2: listed by ConnectomeDB2025; inferred from the human pair; PMID 36178190
FAM19A5: listed by ConnectomeDB2025; inferred from the human pair; PMID 36178190
MDK: listed by ConnectomeDB2025; inferred from the human pair; PMID 36178190
PTN (Pleiotrophin): listed by ConnectomeDB2025; inferred from the human pair; PMID 36178190

Receptor: RNF13
Protein name: E3 ubiquitin-protein ligase RNF13